Organism: Geotrypetes seraphini. Proteins placed by automatic annotation (unreviewed entries).

Sub-pathway: D-fructose 6-phosphate from N-acetylneuraminate
Step 4 of 5: N-acetylglucosamine-6-phosphate deacetylase (EC 3.5.1.25). Genes: AMDHD2 (A0A6P8SKL1)
  N-acetyl-D-glucosamine 6-phosphate + H2O = D-glucosamine 6-phosphate + acetate [RHEA:22936]

Not placed at a step:
Member: N-acylglucosamine 2-epimerase (EC 5.1.3.8). Genes: RENBP (A0A6P8PTQ9)
  an N-acyl-D-glucosamine = an N-acyl-D-mannosamine [RHEA:19033]

Pathway: N-acetylneuraminate degradation (amino-sugar metabolism) in Geotrypetes seraphini.
